A KEGG organism pathway
Organism: Streptomyces stoeckheimensis (Prokaryotes > Bacteria > Actinomycetota > Streptomyces)
The steps and any description are KEGG's general ones. This genome's genes are matched to them by orthology.
Only part of this genome's gene assignments is listed here.

## Genes
* secA (ACE1OC_25335): preprotein translocase subunit SecA [K03070; EC 7.4.2.8]
* secE (ACE1OC_16920): preprotein translocase subunit SecE [K03073]
* secF (ACE1OC_32780): preprotein translocase subunit SecF [K03074]
* secG (ACE1OC_30600): preprotein translocase subunit SecG [K03075]
* secY (ACE1OC_16685): preprotein translocase subunit SecY [K03076]
* ffh (ACE1OC_12160): signal recognition particle subunit SRP54 [K03106; EC 3.6.5.4]
* ftsY (ACE1OC_12190): fused signal recognition particle receptor [K03110]
* tatA (ACE1OC_18365): sec-independent protein translocase protein TatA [K03116]
* tatA (ACE1OC_32170): sec-independent protein translocase protein TatA [K03116]
* tatC (ACE1OC_32175): sec-independent protein translocase protein TatC [K03118]
* yajC (ACE1OC_32770): preprotein translocase subunit YajC [K03210]
* yidC (ACE1OC_20650): membrane protein insertase YidC [K03217]

The pathway described above: Bacterial secretion system - Streptomyces stoeckheimensis
KEGG pathway ssto03070
Class: Environmental Information Processing > Membrane transport

Gram-negative bacteria secrete a wide range of proteins whose functions include biogenesis of organelles, such as pilli and flagella, nutrient acquisition, virulence, and efflux of drugs and other toxins. Six distinct secretion systems have been shown to mediate protein export through the inner and outer membranes of Gram-negative bacteria. These pathways are highly conserved throughout the Gram-negative bacterial species. In Gram-positive bacteria, secreted proteins are commonly translocated across the single membrane by the Sec pathway or the two-arginine (Tat) pathway.
